Lipid IV(A) biosynthesis in Microbulbifer aggregans

Class: Glycolipid biosynthesis. Proteins placed by automatic annotation (unreviewed entries).

Sub-pathway: lipid IV(A) from (3R)-3-hydroxytetradecanoyl-[acyl-carrier-protein] and UDP-N-acetyl-alpha-D-glucosamine
Step 1 of 6: acyl-[acyl-carrier-protein]--UDP-N-acetylglucosamine O-acyltransferase (EC 2.3.1.129). Genes: lpxA (AUP74_03141, A0A1C9WBJ9)
  a (3R)-hydroxyacyl-[ACP] + UDP-N-acetyl-alpha-D-glucosamine = a UDP-3-O-[(3R)-3-hydroxyacyl]-N-acetyl-alpha-D-glucosamine + holo-[ACP] [RHEA:67812]
Step 2 of 6: UDP-3-O-acyl-N-acetylglucosamine deacetylase (EC 3.5.1.108). Genes: lpxC (AUP74_03365, A0A1C9WC66)
  a UDP-3-O-[(3R)-3-hydroxyacyl]-N-acetyl-alpha-D-glucosamine + H2O = a UDP-3-O-[(3R)-3-hydroxyacyl]-alpha-D-glucosamine + acetate [RHEA:67816]
Step 4 of 6: UDP-2,3-diacylglucosamine diphosphatase (EC 3.6.1.54). Genes: lpxH (AUP74_02334, A0A1C9W9B8)
  UDP-2-N,3-O-bis[(3R)-3-hydroxytetradecanoyl]-alpha-D-glucosamine + H2O = 2-N,3-O-bis[(3R)-3-hydroxytetradecanoyl]-alpha-D-glucosaminyl 1-phosphate + UMP + 2 H(+) [RHEA:25213]
Step 6 of 6: tetraacyldisaccharide 4'-kinase (EC 2.7.1.130). Genes: lpxK (AUP74_02461, A0A1C9W9M1)
  a lipid A disaccharide + ATP = a lipid IVA + ADP + H(+) [RHEA:67840]
